# Butanoate metabolism - Eubacterium eligens
KEGG pathway eel00650
Organism: Eubacterium eligens (Prokaryotes > Bacteria > Clostridia > Lachnospira)
Genes are placed on KEGG's reference pathway by orthology. The organism may not use every step.
Class: Metabolism > Carbohydrate metabolism

## Reactions
  Pyruvate => Acetyl-CoA. Acetyl-CoA + Formate <=> CoA + Pyruvate (R00212, EC 2.3.1.54). Catalysed by formate C-acetyltransferase: EUBELI_20055.
  Pyruvate => (S)-2-Acetolactate. (S)-2-Acetolactate + CO2 <=> 2 Pyruvate (R00226, EC 2.2.1.6). Catalysed by acetolactate synthase I/II/III large subunit: EUBELI_00763; acetolactate synthase I/III small subunit: EUBELI_01374.
  (R)-Acetoin <=> (R,R)-Butane-2,3-diol. (R,R)-Butane-2,3-diol + NAD+ <=> (R)-Acetoin + NADH + H+ (R02946, EC 1.1.1.4). Catalysed by meso-butanediol dehydrogenase / (S,S)-butanediol dehydrogenase / diacetyl reductase: EUBELI_00707.
  Diacetyl => (R)-Acetoin. (R)-Acetoin + NAD+ <=> Diacetyl + NADH + H+ (R02855, EC 1.1.1.303). Catalysed by meso-butanediol dehydrogenase / (S,S)-butanediol dehydrogenase / diacetyl reductase: EUBELI_00707.
  Diacetyl => (S)-Acetoin. Diacetyl + NADH + H+ <=> (S)-Acetoin + NAD+ (R09078, EC 1.1.1.304). Catalysed by meso-butanediol dehydrogenase / (S,S)-butanediol dehydrogenase / diacetyl reductase: EUBELI_00707.
  (S)-Acetoin <=> (S,S)-Butane-2,3-diol. (S,S)-Butane-2,3-diol + NAD+ <=> (S)-Acetoin + NADH + H+ (R03707, EC 1.1.1.76). Catalysed by meso-butanediol dehydrogenase / (S,S)-butanediol dehydrogenase / diacetyl reductase: EUBELI_00707.
  Pyruvate => Acetyl-CoA. 2 Reduced ferredoxin + Acetyl-CoA + CO2 + 2 H+ <=> 2 Oxidized ferredoxin + Pyruvate + CoA (R01196, EC 1.2.7.1). Catalysed by pyruvate-ferredoxin/flavodoxin oxidoreductase: EUBELI_00741.
  Butanal => Butanoyl-CoA. Butanal + CoA + NAD+ <=> Butanoyl-CoA + NADH + H+ (R01172, EC 1.2.1.10). Catalysed by acetaldehyde dehydrogenase / alcohol dehydrogenase: EUBELI_02054.
  (S)-3-Hydroxybutanoyl-CoA <=> Acetoacetyl-CoA. (S)-3-Hydroxybutanoyl-CoA + NAD+ <=> Acetoacetyl-CoA + NADH + H+ (R01975, EC 1.1.1.35). Catalysed by 3-hydroxyacyl-CoA dehydrogenase: EUBELI_01653.
  (S)-3-Hydroxybutanoyl-CoA <=> Acetoacetyl-CoA. (S)-3-Hydroxybutanoyl-CoA + NADP+ <=> Acetoacetyl-CoA + NADPH + H+ (R01976, EC 1.1.1.157). Catalysed by 3-hydroxybutyryl-CoA dehydrogenase: EUBELI_01653.
  Glutaconyl-1-CoA => Crotonoyl-CoA. Glutaconyl-1-CoA <=> Crotonoyl-CoA + CO2 (R03028, EC 1.3.8.6, 7.2.4.5). Catalysed by carboxybiotin decarboxylase: EUBELI_00923; glutaconyl-CoA/methylmalonyl-CoA decarboxylase subunit gamma: EUBELI_00922; glutaconyl-CoA/methylmalonyl-CoA decarboxylase subunit delta: EUBELI_00921.
  meso-2,3-Butanediol <=> (R)-Acetoin. meso-2,3-Butanediol + NAD+ <=> (R)-Acetoin + NADH + H+ (R10505, EC 1.1.1.-). Catalysed by meso-butanediol dehydrogenase / (S,S)-butanediol dehydrogenase / diacetyl reductase: EUBELI_00707.
